Vesicle trafficking > anterograde trafficking > vesicle tethering
Arabidopsis thaliana, MapMan bin assignment (MapMan store resource 532)

Identifier: 22.1.3
Parent bin: Vesicle trafficking > anterograde trafficking
Child terms with annotated genes: Vesicle trafficking > anterograde trafficking > vesicle tethering > TRAPP-I tethering complex (6)

Vesicle trafficking > anterograde trafficking > vesicle tethering > TRAPP-I tethering complex (6):
AT1G51160, AT1G80500, AT3G05000, AT5G02280, AT5G54750, AT5G58030
